Cell wall organisation > callose > regulatory beta-1,3 glucanase (pdBG)
Punica granatum, MapMan bin assignment (PLAZA 5.0)

Identifier: 21.7.2
Parent bin: Cell wall organisation > callose

Genes assigned to this bin (4):
PGR102G2458, PGR004G1609, PGR142G1021, PGR004G1478
